Sec pathway in Hyphomonas neptunium ATCC 15444

Genome GCF_000013025.1 (Alphaproteobacteria); 8 of 9 orthologous groups present.

- SecA, Preprotein translocase subunit SecA (COG0653): HNE_RS15710 (WP_011648147.1, 921 aa)
- SecB, Preprotein translocase subunit SecB (COG1952): HNE_RS00030 (WP_011645040.1, 166 aa)
- SecE, Preprotein translocase subunit SecE (COG0690): HNE_RS09905 (WP_011647000.1, 72 aa)
- SecG, Protein translocase subunit SecG (COG1314): HNE_RS08855 (WP_011646797.1, 151 aa)
- SecY, Preprotein translocase subunit SecY (COG0201): HNE_RS14010 (WP_233352056.1, 444 aa)
- Srp, Signal recognition particle GTPase Srp/Ffh (COG0541): HNE_RS00180 (WP_011645070.1, 491 aa)
- FtsY, Signal recognition particle GTPase FtsY (COG0552): HNE_RS17430 (WP_011648491.1, 414 aa)
- YidC, Membrane protein insertase Oxa1/YidC/SpoIIIJ (COG0706): HNE_RS02075 (WP_011645444.1, 606 aa)
Not found in this genome: Oxa1 (COG1422)
